Organism: Nocardiopsis mwathae. Proteins placed by automatic annotation (unreviewed entries).

Member. Genes: HNR23_001095 (A0A7X0D4F3)
  1,2-di-(9Z-octadecenoyl)-sn-glycero-3-cytidine-5'-diphosphate + 1D-myo-inositol 3-phosphate = 1,2-di-(9Z-octadecenoyl)-sn-glycero-3-phospho-(1D-myo-inositol-3-phosphate) + CMP + H(+) [RHEA:61216]
  a CDP-1,2-diacyl-sn-glycerol + 1D-myo-inositol 3-phosphate = a 1,2-diacyl-sn-glycero-3-phospho-(1D-myo-inositol-3-phosphate) + CMP + H(+) [RHEA:60504]

Pathway: phosphatidylinositol phosphate biosynthesis (phospholipid metabolism) in Nocardiopsis mwathae.
